Organism: Candidatus Walczuchella monophlebidarum, genome GCF_000709555.1 (Bacteroidota); 1 of 18 orthologous groups of one pathway present.

- IspA, Geranylgeranyl pyrophosphate synthase (COG0142; EC 2.5.1.10): FNIIJ_RS01290 (WP_233485138.1, 320 aa)
Not found in this genome: GlpA (COG0578), GpsA (COG0240), DAK1 (COG2376), GldA (COG0371), PksG (COG3425), HMG1 (COG1257), ERG12 (COG1577), ERG8 (COG3890), MVD1 (COG3407), Idi (COG1443), LldD (COG1304), Dxr (COG0743), IspD (COG1211), IspE (COG1947), IspF (COG0245), IspG (COG0821), IspH (COG0761)

Pathway or system: Isoprenoid biosynthesis.
